Organism: Zoysia pacifica
Source: PlantRegMap

Genes with the motif in their promoter (495):
Zpz_sc00001.1.g00040.1.am.mk, Zpz_sc00001.1.g00950.1.sm.mkhc, Zpz_sc00001.1.g01920.1.am.mk, Zpz_sc00001.1.g01930.1.am.mk, Zpz_sc00001.1.g02110.1.am.mk, Zpz_sc00001.1.g02630.1.sm.mk, Zpz_sc00001.1.g03260.1.am.mk, Zpz_sc00001.1.g03270.1.sm.mkhc, Zpz_sc00002.1.g01660.1.am.mk, Zpz_sc00004.1.g00900.1.sm.mk, Zpz_sc00004.1.g01290.1.sm.mk, Zpz_sc00007.1.g00800.1.am.mk, Zpz_sc00007.1.g01460.1.am.mk, Zpz_sc00008.1.g00240.1.sm.mkhc, Zpz_sc00008.1.g00780.1.sm.mk, Zpz_sc00013.1.g00730.1.am.mkhc, Zpz_sc00015.1.g01070.1.sm.mkhc, Zpz_sc00016.1.g00470.1.am.mk, Zpz_sc00016.1.g00480.1.am.mk, Zpz_sc00017.1.g01330.1.am.mk, Zpz_sc00018.1.g00710.1.am.mk, Zpz_sc00023.1.g00310.1.sm.mk, Zpz_sc00025.1.g00130.1.am.mk, Zpz_sc00025.1.g00140.1.sm.mk, Zpz_sc00027.1.g00580.1.sm.mk,
Zpz_sc00027.1.g01140.1.sm.mkhc, Zpz_sc00027.1.g01220.1.sm.mk, Zpz_sc00032.1.g00410.1.am.mk, Zpz_sc00035.1.g00490.1.am.mk, Zpz_sc00036.1.g00020.1.am.mkhc, Zpz_sc00036.1.g01130.1.am.mk, Zpz_sc00036.1.g01140.1.sm.mkhc, Zpz_sc00038.1.g00170.1.am.mk, Zpz_sc00039.1.g00840.1.sm.mk, Zpz_sc00039.1.g00850.1.am.mk, Zpz_sc00041.1.g00440.1.sm.mkhc, Zpz_sc00054.1.g00110.1.sm.mkhc, Zpz_sc00055.1.g00040.1.am.mk, Zpz_sc00062.1.g00020.1.am.mk, Zpz_sc00079.1.g00140.1.am.mk, Zpz_sc00083.1.g00390.1.am.mk, Zpz_sc00088.1.g00360.1.am.mk, Zpz_sc00091.1.g00580.1.sm.mkhc, Zpz_sc00091.1.g00800.1.am.mk, Zpz_sc00092.1.g00150.1.sm.mkhc, Zpz_sc00095.1.g00520.1.sm.mk, Zpz_sc00095.1.g00650.1.sm.mkhc, Zpz_sc00097.1.g00480.1.sm.mk, Zpz_sc00105.1.g00280.1.am.mk, Zpz_sc00109.1.g00500.1.sm.mkhc,
Zpz_sc00110.1.g00440.1.sm.mkhc, Zpz_sc00111.1.g00370.1.am.mk, Zpz_sc00111.1.g00670.1.sm.mk, Zpz_sc00113.1.g00350.1.am.mk, Zpz_sc00115.1.g00490.1.sm.mk, Zpz_sc00130.1.g00270.1.sm.mkhc, Zpz_sc00134.1.g00300.1.am.mk, Zpz_sc00135.1.g00010.1.am.mk, Zpz_sc00137.1.g00350.1.am.mk, Zpz_sc00142.1.g00170.1.am.mk, Zpz_sc00142.1.g00180.1.am.mk, Zpz_sc00142.1.g00320.1.am.mk, Zpz_sc00144.1.g00260.1.sm.mkhc, Zpz_sc00146.1.g00140.1.sm.mkhc, Zpz_sc00146.1.g00190.1.am.mk, Zpz_sc00146.1.g00210.1.am.mk, Zpz_sc00146.1.g00260.1.am.mk, Zpz_sc00146.1.g00520.1.am.mk, Zpz_sc00149.1.g00160.1.am.mk, Zpz_sc00149.1.g00470.1.am.mk, Zpz_sc00153.1.g00190.1.am.mk, Zpz_sc00153.1.g00200.1.sm.mk, Zpz_sc00155.1.g00240.1.sm.mk, Zpz_sc00157.1.g00630.1.am.mkhc, Zpz_sc00158.1.g00030.1.am.mk,
Zpz_sc00162.1.g00080.1.am.mk, Zpz_sc00164.1.g00280.1.am.mk, Zpz_sc00165.1.g00030.1.sm.mkhc, Zpz_sc00165.1.g00040.1.sm.mkhc, Zpz_sc00165.1.g00430.1.sm.mk, Zpz_sc00166.1.g00270.1.am.mk, Zpz_sc00173.1.g00040.1.am.mk, Zpz_sc00175.1.g00280.1.sm.mk, Zpz_sc00179.1.g00110.1.sm.mkhc, Zpz_sc00181.1.g00230.1.sm.mkhc, Zpz_sc00184.1.g00010.1.am.mk, Zpz_sc00186.1.g00260.1.am.mk, Zpz_sc00206.1.g00070.1.sm.mkhc, Zpz_sc00206.1.g00300.1.sm.mk, Zpz_sc00208.1.g00010.1.am.mk, Zpz_sc00222.1.g00040.1.sm.mk, Zpz_sc00232.1.g00430.1.am.mk, Zpz_sc00234.1.g00200.1.sm.mkhc, Zpz_sc00236.1.g00200.1.sm.mkhc, Zpz_sc00236.1.g00210.1.am.mk, Zpz_sc00236.1.g00440.1.am.mk, Zpz_sc00239.1.g00050.1.am.mk, Zpz_sc00243.1.g00470.1.am.mk, Zpz_sc00243.1.g00480.1.am.mk, Zpz_sc00243.1.g00530.1.sm.mk,
Zpz_sc00261.1.g00200.1.sm.mk, Zpz_sc00261.1.g00590.1.sm.mk, Zpz_sc00264.1.g00220.1.am.mkhc, Zpz_sc00266.1.g00300.1.am.mk, Zpz_sc00276.1.g00100.1.am.mk, Zpz_sc00278.1.g00460.1.sm.mkhc, Zpz_sc00288.1.g00090.1.am.mk, Zpz_sc00289.1.g00130.1.am.mk, Zpz_sc00289.1.g00210.1.am.mk, Zpz_sc00289.1.g00220.1.am.mk, Zpz_sc00302.1.g00130.1.sm.mk, Zpz_sc00302.1.g00210.1.am.mk, Zpz_sc00309.1.g00190.1.am.mk, Zpz_sc00309.1.g00490.1.sm.mk, Zpz_sc00311.1.g00020.1.am.mk, Zpz_sc00311.1.g00030.1.am.mkhc, Zpz_sc00315.1.g00430.1.sm.mkhc, Zpz_sc00318.1.g00010.1.am.mk, Zpz_sc00329.1.g00080.1.am.mk, Zpz_sc00336.1.g00220.1.am.mk, Zpz_sc00346.1.g00150.1.sm.mkhc, Zpz_sc00350.1.g00120.1.sm.mk, Zpz_sc00358.1.g00280.1.sm.mkhc, Zpz_sc00361.1.g00290.1.am.mk, Zpz_sc00364.1.g00190.1.es.mkhc,
Zpz_sc00370.1.g00150.1.am.mk, Zpz_sc00372.1.g00470.1.am.mk, Zpz_sc00379.1.g00390.1.am.mk, Zpz_sc00381.1.g00380.1.am.mk, Zpz_sc00381.1.g00390.1.am.mk, Zpz_sc00382.1.g00260.1.am.mk, Zpz_sc00382.1.g00290.1.sm.mk, Zpz_sc00382.1.g00300.1.sm.mk, Zpz_sc00384.1.g00140.1.am.mk, Zpz_sc00385.1.g00390.1.sm.mkhc, Zpz_sc00385.1.g00420.1.sm.mkhc, Zpz_sc00393.1.g00010.1.sm.mk, Zpz_sc00403.1.g00380.1.am.mkhc, Zpz_sc00403.1.g00390.1.am.mk, Zpz_sc00404.1.g00100.1.am.mk, Zpz_sc00412.1.g00410.1.sm.mkhc, Zpz_sc00417.1.g00150.1.am.mk, Zpz_sc00421.1.g00050.1.am.mk, Zpz_sc00422.1.g00260.1.am.mk, Zpz_sc00425.1.g00160.1.sm.mk, Zpz_sc00425.1.g00370.1.sm.mkhc, Zpz_sc00435.1.g00120.1.am.mk, Zpz_sc00460.1.g00230.1.sm.mkhc, Zpz_sc00466.1.g00420.1.sm.mk, Zpz_sc00466.1.g00430.1.am.mkhc,
Zpz_sc00475.1.g00230.1.am.mk, Zpz_sc00477.1.g00060.1.am.mk, Zpz_sc00478.1.g00100.1.am.mk, Zpz_sc00480.1.g00300.1.sm.mk, Zpz_sc00480.1.g00310.1.am.mk, Zpz_sc00491.1.g00090.1.sm.mk, Zpz_sc00492.1.g00010.1.sm.mkhc, Zpz_sc00495.1.g00310.1.am.mk, Zpz_sc00502.1.g00050.1.sm.mk, Zpz_sc00520.1.g00040.1.am.mk, Zpz_sc00526.1.g00320.1.sm.mk, Zpz_sc00543.1.g00070.1.am.mk, Zpz_sc00553.1.g00190.1.am.mk, Zpz_sc00554.1.g00030.1.am.mk, Zpz_sc00554.1.g00040.1.am.mk, Zpz_sc00569.1.g00280.1.sm.mkhc, Zpz_sc00579.1.g00360.1.sm.mk, Zpz_sc00586.1.g00340.1.sm.mkhc, Zpz_sc00604.1.g00180.1.am.mk, Zpz_sc00608.1.g00100.1.am.mk, Zpz_sc00609.1.g00260.1.sm.mkhc, Zpz_sc00627.1.g00110.1.sm.mkhc, Zpz_sc00627.1.g00120.1.sm.mk, Zpz_sc00627.1.g00190.1.am.mk, Zpz_sc00635.1.g00150.1.am.mk,
Zpz_sc00639.1.g00140.1.sm.mk, Zpz_sc00650.1.g00050.1.sm.mk, Zpz_sc00653.1.g00090.1.sm.mk, Zpz_sc00656.1.g00050.1.sm.mk, Zpz_sc00656.1.g00060.1.am.mk, Zpz_sc00657.1.g00280.1.am.mk, Zpz_sc00658.1.g00130.1.sm.mkhc, Zpz_sc00670.1.g00170.1.am.mk, Zpz_sc00679.1.g00050.1.am.mk, Zpz_sc00680.1.g00130.1.am.mk, Zpz_sc00683.1.g00030.1.sm.mk, Zpz_sc00687.1.g00070.1.sm.mk, Zpz_sc00702.1.g00070.1.sm.mkhc, Zpz_sc00702.1.g00190.1.sm.mk, Zpz_sc00721.1.g00100.1.am.mk, Zpz_sc00724.1.g00120.1.sm.mk, Zpz_sc00726.1.g00160.1.sm.mk, Zpz_sc00732.1.g00180.1.am.mk, Zpz_sc00740.1.g00130.1.sm.mk, Zpz_sc00763.1.g00120.1.am.mk, Zpz_sc00764.1.g00060.1.sm.mk, Zpz_sc00764.1.g00070.1.sm.mkhc, Zpz_sc00774.1.g00090.1.am.mk, Zpz_sc00777.1.g00030.1.sm.mk, Zpz_sc00782.1.g00020.1.sm.mkhc,
Zpz_sc00785.1.g00010.1.am.mk, Zpz_sc00790.1.g00080.1.am.mkhc, Zpz_sc00794.1.g00200.1.am.mk, Zpz_sc00794.1.g00210.1.am.mk, Zpz_sc00797.1.g00020.1.sm.mk, Zpz_sc00800.1.g00200.1.sm.mk, Zpz_sc00804.1.g00150.1.am.mk, Zpz_sc00804.1.g00160.1.am.mk, Zpz_sc00804.1.g00190.1.am.mk, Zpz_sc00811.1.g00120.1.sm.mk, Zpz_sc00812.1.g00250.1.am.mk, Zpz_sc00812.1.g00260.1.am.mk, Zpz_sc00816.1.g00010.1.am.mk, Zpz_sc00818.1.g00220.1.sm.mk, Zpz_sc00827.1.g00070.1.sm.mk, Zpz_sc00837.1.g00050.1.sm.mk, Zpz_sc00838.1.g00170.1.sm.mkhc, Zpz_sc00839.1.g00040.1.am.mk, Zpz_sc00841.1.g00180.1.sm.mkhc, Zpz_sc00851.1.g00010.1.sm.mk, Zpz_sc00856.1.g00070.1.sm.mkhc, Zpz_sc00856.1.g00300.1.am.mk, Zpz_sc00866.1.g00170.1.sm.mk, Zpz_sc00868.1.g00130.1.am.mk, Zpz_sc00876.1.g00050.1.sm.mk,
Zpz_sc00885.1.g00070.1.sm.mk, Zpz_sc00891.1.g00080.1.am.mkhc, Zpz_sc00892.1.g00130.1.am.mkhc, Zpz_sc00896.1.g00050.1.am.mk, Zpz_sc00897.1.g00220.1.sm.mk, Zpz_sc00900.1.g00030.1.sm.mk, Zpz_sc00915.1.g00240.1.am.mk, Zpz_sc00922.1.g00040.1.sm.mkhc, Zpz_sc00923.1.g00050.1.am.mk, Zpz_sc00934.1.g00070.1.am.mk, Zpz_sc00942.1.g00170.1.am.mk, Zpz_sc00943.1.g00100.1.am.mk, Zpz_sc00952.1.g00070.1.sm.mk, Zpz_sc00964.1.g00100.1.sm.mkhc, Zpz_sc00973.1.g00070.1.am.mk, Zpz_sc00991.1.g00170.1.am.mk, Zpz_sc00995.1.g00070.1.sm.mkhc, Zpz_sc00998.1.g00300.1.am.mk, Zpz_sc01020.1.g00040.1.sm.mkhc, Zpz_sc01021.1.g00090.1.am.mk, Zpz_sc01032.1.g00030.1.am.mkhc, Zpz_sc01051.1.g00010.1.es.mkhc, Zpz_sc01065.1.g00030.1.am.mk, Zpz_sc01065.1.g00040.1.am.mk, Zpz_sc01067.1.g00140.1.am.mk,
Zpz_sc01080.1.g00120.1.am.mk, Zpz_sc01081.1.g00200.1.am.mk, Zpz_sc01095.1.g00050.1.sm.mk, Zpz_sc01110.1.g00130.1.sm.mk, Zpz_sc01115.1.g00130.1.am.mk, Zpz_sc01119.1.g00040.1.sm.mkhc, Zpz_sc01121.1.g00020.1.am.mk, Zpz_sc01132.1.g00050.1.sm.mk, Zpz_sc01138.1.g00030.1.am.mk, Zpz_sc01140.1.g00010.1.am.mk, Zpz_sc01148.1.g00100.1.am.mkhc, Zpz_sc01158.1.g00050.1.sm.mk, Zpz_sc01163.1.g00010.1.sm.mk, Zpz_sc01174.1.g00150.1.sm.mkhc, Zpz_sc01176.1.g00230.1.am.mk, Zpz_sc01188.1.g00100.1.sm.mk, Zpz_sc01205.1.g00030.1.am.mk, Zpz_sc01211.1.g00080.1.sm.mkhc, Zpz_sc01211.1.g00220.1.sm.mkhc, Zpz_sc01220.1.g00100.1.sm.mkhc, Zpz_sc01223.1.g00030.1.sm.mk, Zpz_sc01225.1.g00100.1.am.mk, Zpz_sc01237.1.g00080.1.am.mk, Zpz_sc01246.1.g00110.1.am.mk, Zpz_sc01249.1.g00160.1.am.mk,
Zpz_sc01250.1.g00090.1.sm.mkhc, Zpz_sc01263.1.g00100.1.sm.mk, Zpz_sc01266.1.g00010.1.am.mk, Zpz_sc01271.1.g00260.1.sm.mkhc, Zpz_sc01276.1.g00060.1.am.mk, Zpz_sc01280.1.g00180.1.sm.mkhc, Zpz_sc01285.1.g00050.1.sm.mk, Zpz_sc01294.1.g00010.1.am.mk, Zpz_sc01296.1.g00060.1.sm.mkhc, Zpz_sc01310.1.g00180.1.sm.mk, Zpz_sc01312.1.g00090.1.sm.mkhc, Zpz_sc01328.1.g00100.1.am.mk, Zpz_sc01360.1.g00060.1.am.mk, Zpz_sc01366.1.g00010.1.am.mk, Zpz_sc01373.1.g00030.1.sm.mk, Zpz_sc01377.1.g00070.1.am.mk, Zpz_sc01385.1.g00070.1.am.mk, Zpz_sc01422.1.g00080.1.sm.mk, Zpz_sc01445.1.g00080.1.am.mk, Zpz_sc01446.1.g00080.1.am.mk, Zpz_sc01464.1.g00100.1.sm.mk, Zpz_sc01465.1.g00030.1.am.mk, Zpz_sc01468.1.g00120.1.sm.mkhc, Zpz_sc01471.1.g00050.1.sm.mk, Zpz_sc01489.1.g00150.1.am.mk,
Zpz_sc01496.1.g00140.1.sm.mkhc, Zpz_sc01501.1.g00030.1.am.mk, Zpz_sc01509.1.g00040.1.sm.mkhc, Zpz_sc01537.1.g00070.1.am.mk, Zpz_sc01540.1.g00050.1.am.mk, Zpz_sc01548.1.g00160.1.am.mkhc, Zpz_sc01549.1.g00010.1.sm.mk, Zpz_sc01556.1.g00060.1.sm.mkhc, Zpz_sc01556.1.g00070.1.am.mk, Zpz_sc01556.1.g00180.1.am.mk, Zpz_sc01559.1.g00120.1.sm.mk, Zpz_sc01564.1.g00020.1.am.mk, Zpz_sc01587.1.g00010.1.am.mkhc, Zpz_sc01587.1.g00060.1.am.mk, Zpz_sc01600.1.g00010.1.am.mk, Zpz_sc01610.1.g00100.1.sm.mk, Zpz_sc01610.1.g00160.1.sm.mk, Zpz_sc01621.1.g00110.1.am.mk, Zpz_sc01665.1.g00020.1.am.mkhc, Zpz_sc01668.1.g00130.1.sm.mk, Zpz_sc01675.1.g00110.1.sm.mkhc, Zpz_sc01677.1.g00140.1.sm.mk, Zpz_sc01710.1.g00020.1.sm.mk, Zpz_sc01743.1.g00030.1.am.mk, Zpz_sc01760.1.g00070.1.am.mk,
Zpz_sc01772.1.g00070.1.am.mk, Zpz_sc01781.1.g00020.1.am.mk, Zpz_sc01785.1.g00160.1.am.mk, Zpz_sc01793.1.g00140.1.sm.mkhc, Zpz_sc01795.1.g00070.1.am.mk, Zpz_sc01816.1.g00050.1.am.mk, Zpz_sc01830.1.g00090.1.sm.mkhc, Zpz_sc01857.1.g00150.1.am.mk, Zpz_sc01864.1.g00110.1.am.mk, Zpz_sc01886.1.g00020.1.am.mk, Zpz_sc01886.1.g00030.1.am.mk, Zpz_sc01903.1.g00010.1.am.mk, Zpz_sc01910.1.g00030.1.am.mk, Zpz_sc01918.1.g00070.1.sm.mk, Zpz_sc01924.1.g00050.1.sm.mk, Zpz_sc01924.1.g00060.1.es.mkhc, Zpz_sc01926.1.g00090.1.sm.mkhc, Zpz_sc01943.1.g00030.1.sm.mk, Zpz_sc01966.1.g00110.1.am.mk, Zpz_sc02020.1.g00070.1.sm.mkhc, Zpz_sc02032.1.g00040.1.am.mk, Zpz_sc02069.1.g00110.1.am.mk, Zpz_sc02072.1.g00110.1.am.mkhc, Zpz_sc02102.1.g00060.1.sm.mkhc, Zpz_sc02102.1.g00070.1.sm.mkhc,
Zpz_sc02110.1.g00130.1.am.mk, Zpz_sc02114.1.g00110.1.am.mkhc, Zpz_sc02130.1.g00080.1.sm.mkhc, Zpz_sc02144.1.g00210.1.am.mk, Zpz_sc02149.1.g00040.1.am.mk, Zpz_sc02155.1.g00050.1.sm.mk, Zpz_sc02156.1.g00090.1.sm.mk, Zpz_sc02195.1.g00050.1.am.mk, Zpz_sc02199.1.g00020.1.sm.mk, Zpz_sc02214.1.g00010.1.am.mk, Zpz_sc02218.1.g00090.1.sm.mkhc, Zpz_sc02228.1.g00070.1.sm.mk, Zpz_sc02232.1.g00080.1.am.mk, Zpz_sc02253.1.g00060.1.am.mk, Zpz_sc02349.1.g00030.1.sm.mk, Zpz_sc02388.1.g00020.1.am.mk, Zpz_sc02388.1.g00030.1.am.mk, Zpz_sc02390.1.g00020.1.am.mk, Zpz_sc02393.1.g00140.1.am.mk, Zpz_sc02414.1.g00120.1.am.mk, Zpz_sc02417.1.g00010.1.am.mk, Zpz_sc02430.1.g00030.1.sm.mk, Zpz_sc02435.1.g00020.1.am.mk, Zpz_sc02459.1.g00050.1.am.mk, Zpz_sc02459.1.g00130.1.am.mk,
Zpz_sc02468.1.g00160.1.am.mk, Zpz_sc02469.1.g00010.1.am.mk, Zpz_sc02479.1.g00040.1.am.mk, Zpz_sc02489.1.g00090.1.sm.mk, Zpz_sc02516.1.g00030.1.sm.mk, Zpz_sc02528.1.g00080.1.sm.mkhc, Zpz_sc02531.1.g00070.1.sm.mkhc, Zpz_sc02549.1.g00020.1.sm.mkhc, Zpz_sc02615.1.g00070.1.sm.mk, Zpz_sc02615.1.g00080.1.am.mk, Zpz_sc02636.1.g00110.1.am.mk, Zpz_sc02690.1.g00070.1.am.mkhc, Zpz_sc02699.1.g00080.1.am.mk, Zpz_sc02716.1.g00040.1.am.mk, Zpz_sc02719.1.g00040.1.am.mk, Zpz_sc02732.1.g00090.1.am.mk, Zpz_sc02750.1.g00080.1.sm.mk, Zpz_sc02750.1.g00090.1.am.mk, Zpz_sc02778.1.g00040.1.sm.mkhc, Zpz_sc02778.1.g00050.1.sm.mkhc, Zpz_sc02779.1.g00030.1.am.mk, Zpz_sc02804.1.g00100.1.sm.mk, Zpz_sc02820.1.g00010.1.am.mk, Zpz_sc02859.1.g00030.1.am.mk, Zpz_sc02866.1.g00040.1.sm.mk,
Zpz_sc02879.1.g00020.1.am.mk, Zpz_sc02891.1.g00100.1.am.mkhc, Zpz_sc02921.1.g00020.1.am.mk, Zpz_sc02954.1.g00050.1.am.mk, Zpz_sc02955.1.g00040.1.am.mk, Zpz_sc02955.1.g00050.1.am.mk, Zpz_sc02959.1.g00070.1.am.mk, Zpz_sc02966.1.g00020.1.am.mk, Zpz_sc02970.1.g00010.1.am.mk, Zpz_sc02998.1.g00030.1.am.mk, Zpz_sc02998.1.g00040.1.am.mk, Zpz_sc03025.1.g00010.1.sm.mk, Zpz_sc03046.1.g00060.1.sm.mkhc, Zpz_sc03062.1.g00050.1.sm.mk, Zpz_sc03062.1.g00060.1.am.mk, Zpz_sc03080.1.g00050.1.sm.mk, Zpz_sc03125.1.g00030.1.sm.mk, Zpz_sc03125.1.g00070.1.am.mk, Zpz_sc03175.1.g00040.1.am.mk, Zpz_sc03218.1.g00010.1.am.mk, Zpz_sc03225.1.g00030.1.am.mk, Zpz_sc03226.1.g00030.1.sm.mkhc, Zpz_sc03239.1.g00020.1.am.mk, Zpz_sc03287.1.g00050.1.am.mk, Zpz_sc03297.1.g00010.1.sm.mk,
Zpz_sc03360.1.g00040.1.sm.mkhc, Zpz_sc03372.1.g00070.1.sm.mkhc, Zpz_sc03391.1.g00070.1.sm.mk, Zpz_sc03391.1.g00080.1.am.mk, Zpz_sc03398.1.g00050.1.am.mk, Zpz_sc03400.1.g00050.1.am.mk, Zpz_sc03410.1.g00050.1.sm.mkhc, Zpz_sc03472.1.g00010.1.sm.mk, Zpz_sc03517.1.g00020.1.sm.mkhc, Zpz_sc03541.1.g00010.1.am.mk, Zpz_sc03572.1.g00010.1.am.mk, Zpz_sc03601.1.g00050.1.am.mk, Zpz_sc03610.1.g00060.1.sm.mk, Zpz_sc03632.1.g00060.1.am.mk, Zpz_sc03633.1.g00030.1.sm.mkhc, Zpz_sc03634.1.g00040.1.sm.mkhc, Zpz_sc03634.1.g00050.1.sm.mkhc, Zpz_sc03642.1.g00030.1.am.mk, Zpz_sc03682.1.g00040.1.am.mk, Zpz_sc03710.1.g00020.1.sm.mkhc, Zpz_sc03755.1.g00020.1.sm.mk, Zpz_sc03775.1.g00020.1.am.mk, Zpz_sc03797.1.g00010.1.sm.mkhc, Zpz_sc03851.1.g00040.1.sm.mk, Zpz_sc03855.1.g00010.1.am.mk,
Zpz_sc03859.1.g00010.1.am.mk, Zpz_sc03882.1.g00050.1.sm.mkhc, Zpz_sc03960.1.g00050.1.sm.mkhc, Zpz_sc03972.1.g00020.1.am.mkhc, Zpz_sc03977.1.g00040.1.am.mk, Zpz_sc04000.1.g00040.1.sm.mkhc, Zpz_sc04012.1.g00060.1.sm.mk, Zpz_sc04125.1.g00010.1.am.mk, Zpz_sc04127.1.g00020.1.sm.mk, Zpz_sc04140.1.g00030.1.sm.mkhc, Zpz_sc04146.1.g00010.1.am.mk, Zpz_sc04158.1.g00020.1.am.mk, Zpz_sc04164.1.g00010.1.sm.mkhc, Zpz_sc04164.1.g00020.1.am.mk, Zpz_sc04215.1.g00050.1.am.mk, Zpz_sc04237.1.g00010.1.sm.mk, Zpz_sc04247.1.g00060.1.am.mk, Zpz_sc04251.1.g00010.1.sm.mk, Zpz_sc04311.1.g00020.1.am.mk, Zpz_sc04363.1.g00040.1.am.mk, Zpz_sc04399.1.g00030.1.am.mk, Zpz_sc04515.1.g00070.1.am.mk, Zpz_sc04633.1.g00010.1.am.mk, Zpz_sc04838.1.g00010.1.am.mk, Zpz_sc04880.1.g00020.1.am.mk,
Zpz_sc04963.1.g00040.1.am.mk, Zpz_sc05007.1.g00010.1.am.mk, Zpz_sc05141.1.g00010.1.am.mk, Zpz_sc05169.1.g00020.1.am.mk, Zpz_sc05203.1.g00010.1.sm.mkhc, Zpz_sc05228.1.g00030.1.sm.mk, Zpz_sc05251.1.g00020.1.am.mk, Zpz_sc05617.1.g00010.1.am.mk, Zpz_sc05705.1.g00010.1.sm.mkhc, Zpz_sc05745.1.g00020.1.am.mk, Zpz_sc05888.1.g00010.1.am.mk, Zpz_sc05906.1.g00020.1.am.mk, Zpz_sc05949.1.g00010.1.am.mk, Zpz_sc05974.1.g00030.1.sm.mk, Zpz_sc06449.1.g00010.1.sm.mkhc, Zpz_sc06566.1.g00020.1.am.mk, Zpz_sc07284.1.g00010.1.am.mk, Zpz_sc08403.1.g00010.1.am.mk, Zpz_sc10405.1.g00010.1.am.mk, Zpz_sc10409.1.g00010.1.am.mk

Regulon: Zpz_sc01687.1.g00020.1.sm.mk targets
